Pathway: SNARE interactions in vesicular transport - Rhinolophus hipposideros (lesser horseshoe bat)
KEGG pathway rhii04130
Organism: Rhinolophus hipposideros (lesser horseshoe bat) (Eukaryotes > Animals > Mammals > Chiroptera)
Projected from a reference pathway through KEGG orthologs, so not all of it need apply to this organism.
Only part of this genome's gene assignments is listed here.
Class: Genetic Information Processing > Folding, sorting and degradation

Interactions and regulation (reference wiring, genes placed by orthology):
* VAMP1/VAMP2 activates the complex of SNAP23 + STX1A/STX4.
* VAMP4/LOC308507613 activates the complex of SNAP23 + STX1A/STX4.
* VAMP4/LOC308507613 activates the complex of STX16 + STX6.
* YKT6 activates STX7.

Genes:
* STX1A (308499906): syntaxin 1A [K04560]
* STX7 (308491727): syntaxin 7 [K08488]
* STX16 (308490692): syntaxin 16 [K08489]
* STX5 (308504411): syntaxin 5 [K08490]
* STX17 (308505398): syntaxin 17 [K08491]
* STX18 (308501634): syntaxin 18 [K08492]
* GOSR1 (308488000): Golgi SNAP receptor complex member 1 [K08495]
* GOSR2 (308489185): Golgi SNAP receptor complex member 2 [K08496]
* BNIP1 (308491828): protein transport protein SEC20 [K08497]
* STX6 (308487801): syntaxin 6 [K08498]
* USE1 (308508875): unconventional SNARE in the endoplasmic reticulum protein 1 [K08507]
* SNAP23 (308497759): synaptosomal-associated protein 23 [K08508]
* SNAP29 (308492583): synaptosomal-associated protein 29 [K08509]
* VAMP1 (308502229): vesicle-associated membrane protein 1 [K08510]
* VAMP8 (308505856): vesicle-associated membrane protein 8 [K08512]
* VAMP4 (308487634): vesicle-associated membrane protein 4 [K08513]
* LOC308507613 (308507613): vesicle-associated membrane protein 4 [K08513]
* VAMP5 (308505599): vesicle-associated membrane protein 5 [K08514]
* LOC308487375 (308487375): vesicle-associated membrane protein 7 [K08515]
* VAMP7 (308494302): vesicle-associated membrane protein 7 [K08515]
* YKT6 (308510570): synaptobrevin homolog YKT6 [K08516]
* STX4 (308493738): syntaxin 4 [K13502]
* VAMP2 (308489165): vesicle-associated membrane protein 2 [K13504]
